Pantarcticum (Penicillium-GEMs): Reactions with no subsystem (part 8 of 11)
Organism: Penicillium antarcticum
2379 reactions and 1644 genes.

1495. S-aminomethyldihydrolipoylprotein:(6S)-tetrahydrofolate aminomethyltransferase (ammonia-forming)
   a [glycine-cleavage complex H protein] N6-aminomethyldihydrolipoyl-L-lysine + tetrahydropteroyl mono-L-glutamate => NH3 mitochondrial + a [glycine-cleavage complex H protein] N6-dihydrolipoyl-L-lysine + a 5,10-methylene-tetrahydrofolate  (CCO-MIT-LUM)
   Genes: PENSP6T00000003187

1496. 5,10-methylenetetrahydrofolate:NADP+ oxidoreductase
   a 5,10-methylene-tetrahydrofolate + NADP+ => a 5,10-methenyltetrahydrofolate + NADPH  (CCO-MIT-LUM)
   Genes: PENSP6T00000010651

1497. 5-methyltetrahydrofolate:NADP+ oxidoreductase
   a 5,10-methylene-tetrahydrofolate + NADPH => an N5-methyl-tetrahydrofolate + NADP+  (CCO-MIT-LUM)
   Genes: PENSP6T00000002970

1498. formate:tetrahydrofolate ligase (ADP-forming)
   ATP + formate + tetrahydropteroyl mono-L-glutamate => ADP + an N10-formyl-tetrahydrofolate + phosphate  (CCO-MIT-LUM)
   Genes: PENSP6T00000010651

1499. 5-formyltetrahydrofolate cyclo-ligase
   ATP + an N10-formyl-tetrahydrofolate => an N5-methyl-tetrahydrofolate + ADP + phosphate  (CCO-MIT-LUM)
   Genes: PENSP6T00000009509

1500. 10-formyltetrahydrofolate:L-methionyl-tRNA N-formyltransferase
   an L-methionyl-[elongator tRNAmet] + an N10-formyl-tetrahydrofolate => an N-formyl-L-methionyl-[initiator tRNAmet] + tetrahydropteroyl mono-L-glutamate  (CCO-MIT-LUM)
   Genes: PENSP6T00000001940

1501. 5,10-methenyltetrahydrofolate 5-hydrolase (decyclizing)
   an N10-formyl-tetrahydrofolate => a 5,10-methenyltetrahydrofolate + Water mitochondrion  (CCO-MIT-LUM)
   Genes: PENSP6T00000010651

1502. enoyl-CoA hydratase
   trans-hept-2-enoyl-CoA + Water mitochondrion <=> 3-hydroxy-heptanoyl-CoA  (CCO-MIT-LUM)
   Genes: PENSP6T00000002785

1503. 3-hydroxyacyl-CoA dehydrogenase
   3-hydroxy-heptanoyl-CoA + NAD+ => 3-oxoheptanoyl-CoA + NADH  (CCO-MIT-LUM)
   Genes: PENSP6T00000011567

1504. 3-ketoacyl-CoA thiolase
   3-oxoheptanoyl-CoA + CoA => acetyl-CoA + pentanoyl-CoA  (CCO-MIT-LUM)
   Genes: PENSP6T00000001025 or PENSP6T00000005624

1505. acyl-CoA dehydrogenase
   FAD + pentanoyl-CoA => trans-pent-2-enoyl-CoA + FADH2  (CCO-MIT-LUM)
   Genes: PENSP6T00000002510 or PENSP6T00000011065

1506. carnitine O-acetyltransferase
   L-carnitine + pentanoyl-CoA <=> pentanoylcarnitine + CoA  (CCO-MIT-LUM)
   Genes: PENSP6T00000006924

1507. ADP/ATP/phosphate mitochondrial shuttle
   ADP [CCO-CYTOSOL] + ATP [CCO-MIT-LUM] + H+ [CCO-CYTOSOL] + phosphate [CCO-CYTOSOL] + Water mitochondrion [CCO-MIT-LUM] => ADP [CCO-MIT-LUM] + ATP [CCO-CYTOSOL] + H+ [CCO-MIT-LUM] + phosphate [CCO-MIT-LUM] + H2O [CCO-CYTOSOL]
   Genes: PENSP6T00000007403

1508. homoisocitrate hydro-lyase
   cis-homoaconitate + Water mitochondrion <=> (1R,2S)-homoisocitrate  (CCO-MIT-LUM)
   Genes: PENSP6T00000006678

1509. enoyl-CoA hydratase
   trans-C20-2-enoyl-CoA + Water mitochondrion <=> 3-hydroxyicosanoyl-CoA  (CCO-MIT-LUM)
   Genes: PENSP6T00000002785

1510. 3-hydroxyacyl-CoA dehydrogenase
   3-hydroxyicosanoyl-CoA + NAD+ => 3-oxoicosanoyl-CoA + NADH  (CCO-MIT-LUM)
   Genes: PENSP6T00000011567

1511. 3-ketoacyl-CoA thiolase
   CoA + 3-oxoicosanoyl-CoA => acetyl-CoA + stearoyl-CoA  (CCO-MIT-LUM)
   Genes: PENSP6T00000001025 or PENSP6T00000005624

1512. acyl-CoA dehydrogenase
   FAD + stearoyl-CoA => trans-octadec-2-enoyl-CoA + FADH2  (CCO-MIT-LUM)
   Genes: PENSP6T00000002510 or PENSP6T00000011065

1513. carnitine O-acetyltransferase
   L-carnitine + stearoyl-CoA <=> stearoylcarnitine + CoA  (CCO-MIT-LUM)
   Genes: PENSP6T00000006924

1514. N,N-dimethylglycine oxidase
   dimethylglycine + FAD + Water mitochondrion => FADH2 + formaldehyde + sarcosine  (CCO-MIT-LUM)
   Genes: PENSP6T00000011469

1515. enoyl-CoA hydratase
   trans-dodec-2-enoyl-CoA + Water mitochondrion <=> (S)-3-hydroxydodecanoyl-CoA  (CCO-MIT-LUM)
   Genes: PENSP6T00000002785

1516. 3-hydroxyacyl-CoA dehydrogenase
   (S)-3-hydroxydodecanoyl-CoA + NAD+ => 3-oxododecanoyl-CoA + NADH  (CCO-MIT-LUM)
   Genes: PENSP6T00000011567

1517. 3-ketoacyl-CoA thiolase
   CoA + 3-oxododecanoyl-CoA => acetyl-CoA + decanoyl-CoA  (CCO-MIT-LUM)
   Genes: PENSP6T00000001025 or PENSP6T00000005624

1518. acyl-CoA dehydrogenase
   decanoyl-CoA + FAD => FADH2 + trans-dec-2-enoyl-CoA  (CCO-MIT-LUM)
   Genes: PENSP6T00000002510 or PENSP6T00000011065

1519. carnitine O-acetyltransferase
   L-carnitine + decanoyl-CoA <=> decanoylcarnitine + CoA  (CCO-MIT-LUM)
   Genes: PENSP6T00000006924

1520. L-glutamate:NAD+ oxidoreductase (deaminating)
   L-glutamate + NAD+ + Water mitochondrion => 2-oxoglutarate + NH3 mitochondrial + NADH  (CCO-MIT-LUM)
   Genes: PENSP6T00000006711

1521. enoyl-CoA hydratase
   trans-hex-2-enoyl-CoA + Water mitochondrion <=> (S)-3-hydroxyhexanoyl-CoA  (CCO-MIT-LUM)
   Genes: PENSP6T00000002785

1522. enoyl-CoA hydratase
   2-trans-6-trans-tridecadienoyl-CoA + Water mitochondrion <=> (3R)-hydroxy, 6-trans-tridecenoyl-CoA  (CCO-MIT-LUM)
   Genes: PENSP6T00000002785

1523. 3-hydroxyacyl-CoA dehydrogenase
   (3R)-hydroxy, 6-trans-tridecenoyl-CoA + NAD+ => 6-trans-3-oxo-tridecenoyl-CoA + NADH  (CCO-MIT-LUM)
   Genes: PENSP6T00000011567

1524. 3-ketoacyl-CoA thiolase
   CoA + 6-trans-3-oxo-tridecenoyl-CoA => acetyl-CoA + 3-trans-undecenoyl-CoA  (CCO-MIT-LUM)
   Genes: PENSP6T00000001025 or PENSP6T00000005624

1525. carnitine O-acetyltransferase
   L-carnitine + 3-trans-undecenoyl-CoA <=> undecanoylcarnitine + CoA  (CCO-MIT-LUM)
   Genes: PENSP6T00000006924

1526. acyl-CoA dehydrogenase
   3-trans-undecenoyl-CoA + FAD => 2-trans-undecenoyl-CoA + FADH2  (CCO-MIT-LUM)
   Genes: PENSP6T00000002510 or PENSP6T00000011065

1527. enoyl-CoA hydratase
   2-trans-undecenoyl-CoA + Water mitochondrion <=> (3R)-hydroxy-undecanoyl-CoA  (CCO-MIT-LUM)
   Genes: PENSP6T00000002785

1528. 3-hydroxyacyl-CoA dehydrogenase
   (3R)-hydroxy-undecanoyl-CoA + NAD+ => 3-oxoundecanoyl-CoA + NADH  (CCO-MIT-LUM)
   Genes: PENSP6T00000011567

1529. 3-ketoacyl-CoA thiolase
   3-oxoundecanoyl-CoA + CoA => acetyl-CoA + nonanoyl-CoA  (CCO-MIT-LUM)
   Genes: PENSP6T00000001025 or PENSP6T00000005624

1530. carnitine O-acetyltransferase
   L-carnitine + nonanoyl-CoA <=> nonanoylcarnitine + CoA  (CCO-MIT-LUM)
   Genes: PENSP6T00000006924

1531. acyl-CoA dehydrogenase
   nonanoyl-CoA + FAD => 2-trans-nonenoyl-CoA + FADH2  (CCO-MIT-LUM)
   Genes: PENSP6T00000002510 or PENSP6T00000011065

1532. enoyl-CoA hydratase
   2-trans-nonenoyl-CoA + Water mitochondrion <=> (3R)-hydroxy-nonanoyl-CoA  (CCO-MIT-LUM)
   Genes: PENSP6T00000002785

1533. 3-hydroxyacyl-CoA dehydrogenase
   (3R)-hydroxy-nonanoyl-CoA + NAD+ => 3-oxononanoyl-CoA + NADH  (CCO-MIT-LUM)
   Genes: PENSP6T00000011567

1534. 3-ketoacyl-CoA thiolase
   3-oxononanoyl-CoA + CoA => acetyl-CoA + heptanoyl-CoA  (CCO-MIT-LUM)
   Genes: PENSP6T00000001025 or PENSP6T00000005624

1535. carnitine O-acetyltransferase
   L-carnitine + heptanoyl-CoA <=> heptanoylcarnitine + CoA  (CCO-MIT-LUM)
   Genes: PENSP6T00000006924

1536. acyl-CoA dehydrogenase
   heptanoyl-CoA + FAD => trans-hept-2-enoyl-CoA + FADH2  (CCO-MIT-LUM)
   Genes: PENSP6T00000002510 or PENSP6T00000011065

1537. diphosphate phosphohydrolase
   diphosphate + Water mitochondrion => 2 phosphate  (CCO-MIT-LUM)
   Genes: PENSP6T00000000002

1538. enoyl-CoA hydratase
   10-trans-heptadecenoyl-CoA + Water mitochondrion <=> 3-hydroxyheptadecanoyl-CoA  (CCO-MIT-LUM)
   Genes: PENSP6T00000002785

1539. 3-hydroxyacyl-CoA dehydrogenase
   3-hydroxyheptadecanoyl-CoA + NAD+ => 3-oxoheptadecanoyl-CoA + NADH  (CCO-MIT-LUM)
   Genes: PENSP6T00000011567

1540. 3-ketoacyl-CoA thiolase
   3-oxoheptadecanoyl-CoA + CoA => acetyl-CoA + pentadecanoyl-CoA  (CCO-MIT-LUM)
   Genes: PENSP6T00000001025 or PENSP6T00000005624

1541. carnitine O-acetyltransferase
   L-carnitine + pentadecanoyl-CoA <=> pentadecanoylcarnitine + CoA  (CCO-MIT-LUM)
   Genes: PENSP6T00000006924

1542. acyl-CoA dehydrogenase
   pentadecanoyl-CoA + FAD => trans-pentadec-2-enoyl-CoA + FADH2  (CCO-MIT-LUM)
   Genes: PENSP6T00000002510 or PENSP6T00000011065

1543. acyl-CoA dehydrogenase
   6-trans-tridecenoyl-CoA + FAD => 2-trans-6-trans-tridecadienoyl-CoA + FADH2  (CCO-MIT-LUM)
   Genes: PENSP6T00000002510 or PENSP6T00000011065

1544. carnitine O-acetyltransferase
   L-carnitine + 6-trans-tridecenoyl-CoA <=> tridecanoylcarnitine + CoA  (CCO-MIT-LUM)
   Genes: PENSP6T00000006924

1545. no name ENZRXN8J2-721
   a plant arabinogalactan type I + H2O => a galactotetraose  (CCO-CYTOSOL)
   Genes: PENSP6T00000010153

1546. no name ENZRXN-12066
   gibberellin A12-aldehyde + NADPH + oxygen + H+ => gibberellin A14-aldehyde + NADP+ + H2O  (CCO-CYTOSOL)
   Genes: PENSP6T00000007834 or PENSP6T00000009177

1547. no name ENZRXN-12067
   gibberellin A14-aldehyde + NADPH + oxygen => gibberellin A14 + NADP+ + H2O  (CCO-CYTOSOL)
   Genes: PENSP6T00000002033 or PENSP6T00000007834 or PENSP6T00000009177

1548. no name DISULFOXRED-ENZRXN
   a protein with reduced sulfide groups <=> a protein with oxidized disulfide bonds  (CCO-PERI-BAC)
   Genes: PENSP6T00000006041 or PENSP6T00000008250

1549. no name ENZRXN-21826
   3-cis-dodecenoyl-CoA <=> trans-dodec-2-enoyl-CoA  (CCO-CYTOSOL)
   Genes: PENSP6T00000003227

1550. no name ENZRXN-19680
   a (1-5)-alpha-L-arabinan oligosaccharide + H2O => alpha-L-arabinofuranose  (CCO-CYTOSOL)
   Genes: PENSP6T00000002740 or PENSP6T00000007304

1551. L-arabitol:NADP+ 1-oxidoreductase
   alpha-L-arabinofuranose + NADPH => L-arabitol + NADP+  (CCO-CYTOSOL)
   Genes: PENSP6T00000006179

1552. no name ENZRXN-14044
   L-arabitol + NAD+ <=> L-xylulose + NADH + H+  (CCO-CYTOSOL)
   Genes: PENSP6T00000000623

1553. no name ENZRXN-14100
   NADP+ + xylitol <=> L-xylulose + NADPH + H+  (CCO-CYTOSOL)
   Genes: PENSP6T00000007291

1554. no name ENZRXN-14046
   L-arabitol + NADP+ <=> no name L-arabinopyranose + NADPH + H+  (CCO-CYTOSOL)
   Genes: PENSP6T00000006179

1555. no name _3.4.24.59-RXN
   H2O + mitochondrial intermediate protein => an octapeptide + a mature protein  (CCO-CYTOSOL)
   Genes: PENSP6T00000002146

1556. no name ENZRXN-17404
   arsenate + mycothiol => mycothiol-arsenate conjugate + H2O  (CCO-CYTOSOL)
   Genes: PENSP6T00000005453 or PENSP6T00000011443

1557. [1,4-(N-Acetyl-beta-D-glucosaminyl)]n glycanohydrolase
   chitin + H2O => N-acetyl-D-glucosamine  (CCO-EXTRACELLULAR)
   Genes: PENSP6T00000001120 or PENSP6T00000005243 or PENSP6T00000006496

1558. no name ENZRXN-15085
   8-O-methylsterigmatocystin + 2 NADPH + 2 oxygen + 2 H+ => CO2 + aflatoxin B1 + methanol + 2 NADP+ + H2O  (CCO-CYTOSOL)
   Genes: PENSP6T00000004468 or PENSP6T00000007699

1559. no name ENZRXN-15690
   trans-dienelactone + H2O => 2-maleylacetate + H+  (CCO-CYTOSOL)
   Genes: PENSP6T00000003487

1560. no name ENZRXN-22986
   2-dimethylbutanoyl-S-methyl-mercaptopropanoate + monacolin J acid <=> simvastatin acid + methyl-mercaptopropanoate  (CCO-CYTOSOL)
   Genes: PENSP6T00000001408

1561. 3-hydroxy-2-methylpropanoate:NAD+ oxidoreductase
   (S)-3-hydroxy-isobutanoate + NAD+ <=> (S)-methylmalonate-semialdehyde + NADH  (CCO-MIT-LUM)
   Genes: PENSP6T00000003589

1562. peroxisomal fatty-acyl coenzyme A oxidase
   lauroyl-CoA + oxygen => trans-dodec-2-enoyl-CoA + hydrogen peroxide  (CCO-PERI-BAC)
   Genes: PENSP6T00000001364 or PENSP6T00000011048

1563. enoyl-CoA hydratase
   trans-dodec-2-enoyl-CoA + H2O => (S)-3-hydroxydodecanoyl-CoA  (CCO-PERI-BAC)
   Genes: PENSP6T00000008268

1564. 3-hydroxyacyl-CoA dehydrogenase
   (S)-3-hydroxydodecanoyl-CoA + NAD+ => 3-oxododecanoyl-CoA + NADH  (CCO-PERI-BAC)
   Genes: PENSP6T00000006318

1565. acetyl-CoA C-acyltransferase
   CoA + 3-oxododecanoyl-CoA => acetyl-CoA + decanoyl-CoA  (CCO-PERI-BAC)
   Genes: PENSP6T00000001025 or PENSP6T00000005624

1566. peroxisomal fatty-acyl coenzyme A oxidase
   decanoyl-CoA + oxygen => hydrogen peroxide + trans-dec-2-enoyl-CoA  (CCO-PERI-BAC)
   Genes: PENSP6T00000001364 or PENSP6T00000011048

1567. no name ENZRXN-15114
   (2E)-2-butylidene-4-hydroxy-5-methyl-3(2H)-furanone + NADPH + H+ => 2-butyl-4-hydroxy-5-methyl-3(2H)-furanone + NADP+  (CCO-CYTOSOL)
   Genes: PENSP6T00000001866 or PENSP6T00000010928

1568. no name DIMETHYLGLYCINE-OXIDASE-RXN
   dimethylglycine + oxygen + H2O => formaldehyde + hydrogen peroxide + sarcosine  (CCO-CYTOSOL)
   Genes: PENSP6T00000011469

1569. no name ENZRXN-11447
   oxygen + sarcosine + H2O => formaldehyde + glycine + hydrogen peroxide  (CCO-CYTOSOL)
   Genes: PENSP6T00000003997

1570. no name ENZRXN66-1849
   leukotriene A4 + H2O => leukotriene B4  (CCO-CYTOSOL)
   Genes: PENSP6T00000005311

1571. no name THZ-KIN-ENZRXN
   ATP + 5-(2-hydroxyethyl)-4-methylthiazole => ADP + H+ + 4-methyl-5-(2-phosphooxyethyl)thiazole  (CCO-CYTOSOL)
   Genes: PENSP6T00000003601

1572. no name ENZRXN-17522
   a 1,2-diacyl-sn-glycerol 3-diphosphate + H2O => a 1,2-diacyl-sn-glycerol 3-phosphate + H+ + phosphate  (CCO-PERI-BAC)
   Genes: PENSP6T00000001327 or PENSP6T00000006272

1573. no name ENZRXN-19007
   (Z)-3-hexanal + NADPH + H+ => (Z)-hex-3-en-ol + NADP+  (CCO-CYTOSOL)
   Genes: PENSP6T00000001484 or PENSP6T00000011014 or PENSP6T00000011594

1574. no name ENZRXN-20285
   (3R)-3-hydroxy-arachidoyl-CoA => trans-arachido-2-enoyl-CoA + H2O  (CCO-CYTOSOL)
   Genes: PENSP6T00000009862

1575. no name ENZRXN-18562
   2-[2-O-(alpha-D-mannopyranosyl)-(1rarr2)-alpha-D-glucopyranosyl]-3-phospho-D-glycerate + H2O => 2-[2-O-(alpha-D-mannopyranosyl)-(1rarr2)-alpha-D-glucopyranosyl]-D-glycerate + phosphate  (CCO-CYTOSOL)
   Genes: PENSP6T00000001168

1576. no name ENZRXN-23538
   CO2 + H2O => hydrogencarbonate + H+  (CCO-CYTOSOL)

1577. no name ENZRXN-11686
   ammonium + 2 ATP + hydrogencarbonate => 2 ADP + carbamoyl phosphate + 2 H+ + phosphate  (CCO-CYTOSOL)
   Genes: PENSP6T00000002400

1578. no name ENZRXN-20077
   cyanate + hydrogencarbonate + 3 H+ => ammonium + 2 CO2  (CCO-CYTOSOL)
   Genes: PENSP6T00000000258

1579. carbamate hydro-lyase
   cyanate + hydrogencarbonate + H+ => carbamate + CO2  (CCO-CYTOSOL)
   Genes: PENSP6T00000000258

1580. peroxyureidoacrylate/ureidoacrylate amidohydrolase
   3-ureidoacrylate + H2O <=> carbamate + aminoacrylate + H+  (CCO-CYTOSOL)
   Genes: PENSP6T00000008386

1581. peroxyureidoacrylate/ureidoacrylate amidohydrolase
   (Z)-2-methylureidoacrylate peracid + H2O <=> carbamate + (Z)-2-methyl-peroxyaminoacrylate + H+  (CCO-CYTOSOL)
   Genes: PENSP6T00000008386

1582. no name RXN-18031
   carbonic acid <=> hydrogencarbonate + H+  (CCO-CYTOSOL)

1583. no name ENZRXN66-18789
   3-phospho-L-serine + H2O => phosphate + L-serine  (CCO-PERI-BAC)
   Genes: PENSP6T00000010574

1584. no name ENZRXN-24387
   C34-phenolphthiodiolenone A + NADPH + H+ => C34-phenolphthiodiolone A + NADP+  (CCO-CYTOSOL)
   Genes: PENSP6T00000008879

1585. no name ENZRXN-18925
   fumonisin B1 + 2 H2O => aminopentol + 2 propane-1,2,3-tricarboxylate + 2 H+  (CCO-CYTOSOL)
   Genes: PENSP6T00000006741 or PENSP6T00000008953 or PENSP6T00000010694

1586. acyl-CoA dehydrogenase
   icosanoyl-CoA + FAD => trans-C20-2-enoyl-CoA + FADH2  (CCO-MIT-LUM)
   Genes: PENSP6T00000002510 or PENSP6T00000011065

1587. no name ENZRXN-11909
   indole-3-acetonitrile + 2 H2O => ammonium + indole-3-acetate  (CCO-CYTOSOL)
   Genes: PENSP6T00000007527

1588. 6-phospho-beta-fructofuranosidase
   sucrose 6G-phosphate + H2O => beta-D-fructofuranose + beta-D-glucose 6-phosphate  (CCO-CYTOSOL)
   Genes: PENSP6T00000010470

1589. no name ENZRXN-4205
   S-(hydroxymethyl)glutathione => formaldehyde + glutathione  (CCO-CYTOSOL)
   Genes: PENSP6T00000006620

1590. 4-chlorosalicylate monooxygenase
   4-chlorosalicylate + NADH + oxygen + 2 H+ => CO2 + 4-chlorocatechol + NAD+ + H2O  (CCO-CYTOSOL)
   Genes: PENSP6T00000002832 or PENSP6T00000009382

1591. 5-chlorosalicylate 1-monooxygenase
   5-chlorosalicylate + NADH + oxygen + 2 H+ => CO2 + 4-chlorocatechol + NAD+ + H2O  (CCO-CYTOSOL)
   Genes: PENSP6T00000002832 or PENSP6T00000009382

1592. no name ENZRXN-23706
   N-sulfo-D-glucosamine + H2O => D-glucosamine + sulfate  (CCO-CYTOSOL)
   Genes: PENSP6T00000008684

1593. no name ENZRXN-19342
   a uridine55 in tRNA => a pseudouridine55 in tRNA  (CCO-CYTOSOL)
   Genes: PENSP6T00000003148 or PENSP6T00000009280

1594. NADPH:NAD+ oxidoreductase
   NADH + NADP+ => NADPH + NAD+  (CCO-MIT-LUM)
   Genes: PENSP6T00000008088 or PENSP6T00000009665

1595. no name ENZRXN-23132
   4,2'-dihydroxy-3,3'-dimethoxy-5'-(2''-carboxyvinyl)stilbene + oxygen => 5-formylferulate + vanillin  (CCO-CYTOSOL)
   Genes: PENSP6T00000003047

1596. no name ENZRXN-14407
   an aminated amino group donor + vanillin <=> vanillylamine + a deaminated amino group donor  (CCO-CYTOSOL)
   Genes: PENSP6T00000001490 or PENSP6T00000009181

1597. no name ENZRXN-21425
   scopolin + H2O => D-glucopyranose + scopoletin  (CCO-CYTOSOL)
   Genes: PENSP6T00000001390 or PENSP6T00000003837

1598. no name ENZRXN-2061
   4-sulfobenzyl alcohol + NAD+ => 4-sulfobenzaldehyde + NADH + H+  (CCO-CYTOSOL)
   Genes: PENSP6T00000000184 or PENSP6T00000001800

1599. no name ENZRXN-2081
   4-sulfobenzaldehyde + NAD+ + H2O => 4-sulfobenzoate + NADH + 2 H+  (CCO-CYTOSOL)
   Genes: PENSP6T00000000184 or PENSP6T00000001800

1600. no name ENZRXN0-3041
   carbonic acid <=> CO2 + H2O  (CCO-CYTOSOL)
   Genes: PENSP6T00000005856

1601. no name ENZRXN-18466
   2-hydroxy-1,4-benzoquinone + NADH + 2 H+ => hydroxyquinol + NAD+  (CCO-CYTOSOL)
   Genes: PENSP6T00000008410

1602. 4-hydroxycatechol 1,2-dioxygenase
   hydroxyquinol + oxygen => 2-maleylacetate + 2 H+  (CCO-CYTOSOL)
   Genes: PENSP6T00000006964

1603. no name ENZRXN0-7484
   (R)-NADHX => (S)-NADHX  (CCO-CYTOSOL)
   Genes: PENSP6T00000006209

1604. (6S)-6beta-hydroxy-1,4,5,6-tetrahydronicotinamide-adenine-dinucleotide hydro-lyase (ATP-hydrolysing; NADH-forming)
   ATP + (S)-NADHX => ADP + NADH + H+ + phosphate  (CCO-CYTOSOL)
   Genes: PENSP6T00000000729

1605. no name ENZRXN-20097
   4 a benzenediol + oxygen => 4 a benzosemiquinone + 2 H2O  (CCO-CYTOSOL)
   Genes: PENSP6T00000002403 or PENSP6T00000006061 or PENSP6T00000010897 or PENSP6T00000011293

1606. D-xylose xylohydrolase
   H2O + xylan => D-xylopyranose  (CCO-EXTRACELLULAR)
   Genes: PENSP6T00000002808

1607. no name ENZRXN-20403
   mithramycin DK + NADPH + H+ => mithramycin + NADP+  (CCO-CYTOSOL)
   Genes: PENSP6T00000003743

1608. no name RNA-POLYMERASE-SUBUNIT-KINASE-RXN
   ATP + [a DNA-directed RNA-polymerase] <=> ADP + phospho-[DNA-directed RNA-polymerase]  (CCO-CYTOSOL)
   Genes: PENSP6T00000000177 or PENSP6T00000000384

1609. phenoxyacetate:CoA ligase
   ATP + CoA + phenoxyacetate => AMP + phenoxyacetyl-CoA + diphosphate  (CCO-PERI-BAC)
   Genes: PENSP6T00000007755

1610. no name ENZRXN-7428
   a dolichyl beta-D-mannosyl phosphate + alpha-D-Man-(1rarr2)-alpha-D-Man-(1rarr2)-alpha-D-Man-(1rarr3)-[alpha-D-Man-(1rarr6)]-beta-D-Man-(1rarr4)-beta-D-GlcNAc-(1rarr4)-alpha-D-GlcNAc-diphosphodolichol => alpha-D-Man-(1rarr2)-alpha-D-Man-(1rarr2)-alpha-D-Man-(1rarr3)-[alpha-D-Man-(1rarr3)-alpha-D-Man-(1rarr6)]-beta-D-Man-(1rarr4)-beta-D-GlcNAc-(1rarr4)-alpha-D-GlcNAc-diphosphodolichol + a dolichyl phosphate + H+  (CCO-RGH-ER-LUM)
   Genes: PENSP6T00000010273

1611. no name ENZRXN-20456
   an oxidized electron-transfer flavoprotein + H+ + a very-long-chain 2,3,4-saturated fatty acyl CoA <=> a reduced electron-transfer flavoprotein + a very-long-chain trans-2,3-dehydroacyl-CoA  (CCO-MIT-LUM)
   Genes: PENSP6T00000008251

1612. no name ENZRXN0-7211
   Fe+2 mit + protoporphyrin IX => PROTOHEME_CCO-MIT-LUM no name + 2 H+  (CCO-MIT-LUM)

1613. no name
   PROTOHEME_CCO-MIT-LUM no name => heme o  (CCO-MIT-LUM)

1614. cytochrome oxidase assembly factor COX15
   heme o => CPD-13734_CCO-MIT-LUM no name  (CCO-MIT-LUM)

1615. no name ENZRXN-18357
   Folates + NADPH + H+ <=> dhf + NADP+  (CCO-MIT-LUM)

1616. no name ENZRXN-16137
   histamine + oxygen + H2O => ammonium + hydrogen peroxide + imidazole acetaldehyde  (CCO-CYTOSOL)
   Genes: PENSP6T00000010753

1617. no name ENZRXN-25029
   4-hydroxy-6-methylpretetramide + NADPH + oxygen + H+ => 4-dedimethylamino-4-oxo-anhydrotetracycline + NADP+ + H2O  (CCO-CYTOSOL)
   Genes: PENSP6T00000003547

1618. no name ENZRXN66-1475
   CoA + O-acetylcarnitine => acetyl-CoA + L-carnitine  (CCO-CYTOSOL)
   Genes: PENSP6T00000006924 or PENSP6T00000008800

1619. no name ENZRXN66-1549
   ATP + a D-hexose <=> ADP + D-hexose 6-phosphate + H+  (CCO-CYTOSOL)
   Genes: PENSP6T00000000722

1620. 1,4-alpha-D-glucan glucohydrolase
   a glycogen + H2O => alpha-D-glucopyranose  (CCO-EXTRACELLULAR)
   Genes: PENSP6T00000004192

1621. no name ENZRXN-23987
   caffealdehyde + oxygen => (2E,4Z,5E)-2-hydroxy-7-oxo-(2-oxoethylidene)hepta-2,5-dienoate + H+  (CCO-CYTOSOL)
   Genes: PENSP6T00000008788

1622. no name ENZRXN-6066
   an omega-hydroxy fatty acid + oxygen => hydrogen peroxide + an omega-oxo fatty acid  (CCO-CYTOSOL)
   Genes: PENSP6T00000000773

1623. LTD4 dipeptidase
   leukotriene-D4 + H2O => leukotriene-E4 + glycine  (CCO-CYTOSOL)
   Genes: PENSP6T00000004044

1624. no name ENZRXN-22827
   linuron + H2O => 3,4-dichloroaniline + CO2 + N,O-dimethylhydroxylamine  (CCO-CYTOSOL)
   Genes: PENSP6T00000009473 or PENSP6T00000010975

1625. no name ENZRXN-22112
   an alpha L-rhamnoside + H2O => beta-L-rhamnopyranose + a non rhamnosylated rhamnosyl acceptor  (CCO-CYTOSOL)
   Genes: PENSP6T00000001860

1626. no name ENZRXN-23488
   p-nitrophenyl-alpha-L-rhamnopyranoside + H2O <=> beta-L-rhamnopyranose + H+ + 4-nitrophenol  (CCO-CYTOSOL)
   Genes: PENSP6T00000002115 or PENSP6T00000006985

1627. no name ENZRXN-23489
   naringin + H2O <=> beta-L-rhamnopyranose + prunin  (CCO-CYTOSOL)
   Genes: PENSP6T00000002115 or PENSP6T00000006985

1628. no name ENZRXN-23490
   hesperidin + H2O <=> beta-L-rhamnopyranose + hesperitin-7-O-beta-D-glucoside  (CCO-CYTOSOL)
   Genes: PENSP6T00000002115 or PENSP6T00000006985

1629. no name _3.6.1.24-RXN
   a p-nitrophenyl 5'-nucleotide + H2O <=> a nucleoside 5'-monophosphate + 2 H+ + 4-nitrophenol  (CCO-CYTOSOL)
   Genes: PENSP6T00000001129 or PENSP6T00000002800 or PENSP6T00000006208 or PENSP6T00000008943 or PENSP6T00000009234

1630. no name ENZRXN-25229
   (E)-1-(glutathione-S-yl)-5-(methylthio)-pentylhydroximate + H2O => (E)-1-(glycylcystein-S-yl)-5-(methylthio)-pentylhydroximate + L-glutamate  (CCO-CYTOSOL)
   Genes: PENSP6T00000007360

1631. no name ENZRXN-21769
   3-oxo-(11Z)-eicos-11-enoyl-CoA + NADPH + H+ => 3R-hydroxy-(11Z)-eicos-11-enoyl-CoA + NADP+  (CCO-CYTOSOL)
   Genes: PENSP6T00000000393

1632. no name ENZRXN-20432
   cocaine + H2O => benzoylecgonine + methanol + H+  (CCO-CYTOSOL)
   Genes: PENSP6T00000002069 or PENSP6T00000003627 or PENSP6T00000005535 or PENSP6T00000007938 or PENSP6T00000008261 or PENSP6T00000008609 or PENSP6T00000008953 or PENSP6T00000010985

1633. no name ENZRXN-18498
   ATP + a [protein]-N6-D-fructosyl-L-lysine <=> ADP + H+ + a [protein]-N6-(3-O-phospho-D-fructosyl)-L-lysine  (CCO-CYTOSOL)
   Genes: PENSP6T00000006223

1634. no name ENZRXN-21881
   (S)-3-chloro-1-phenyl-1-propanol + NADP+ <=> 3-chloro-1-phenyl-1-propanone + NADPH + H+  (CCO-CYTOSOL)
   Genes: PENSP6T00000001057 or PENSP6T00000005432 or PENSP6T00000008599

1635. no name ENZRXN-19594
   1-deoxy-11-oxopentalenate + NADPH + oxygen + H+ => pentalenolactone D + NADP+ + H2O  (CCO-CYTOSOL)
   Genes: PENSP6T00000007911

1636. no name ENZRXN-22417
   2-iminopropanoate + H+ + H2O => ammonium + pyruvate  (CCO-CYTOSOL)
   Genes: PENSP6T00000005860

1637. no name ENZRXN-22409
   1-18:1-2-lysophosphatidylethanolamine + H2O => sn-glycero-3-phosphoethanolamine + oleate + H+  (CCO-CYTOSOL)
   Genes: PENSP6T00000001030

1638. luteolin monoglucuronide beta-glucuronidase
   luteolin 7-O-beta-D-glucuronide + H2O => luteolin + beta-D-glucuronate + H+  (CCO-CYTOSOL)
   Genes: PENSP6T00000011374

1639. no name TYRS-ENZRXN
   ATP + L-tyrosine + a tRNAtyr => AMP + an L-tyrosyl-[tRNAtyr] + diphosphate  (CCO-CYTOSOL)
   Genes: PENSP6T00000001933

1640. no name ENZRXN66-2249
   ATP + UDP => ADP + UTP  (CCO-CYTOSOL)
   Genes: PENSP6T00000003796

1641. no name RXN-14325
   ammonium + ATP + UTP => ADP + CTP + 2 H+ + phosphate  (CCO-CYTOSOL)
   Genes: PENSP6T00000011630

1642. no name ENZRXN-25168
   UTP + H2O => diphosphate + H+ + UMP  (CCO-CYTOSOL)
   Genes: PENSP6T00000006675

1643. no name RXN-13760
   N-acetyl-alpha-D-galactosamine 1-phosphate + H+ + UTP <=> UDP-N-acetyl-alpha-D-galactosamine + diphosphate  (CCO-CYTOSOL)
   Genes: PENSP6T00000000415

1644. no name ENZRXN-17928
   alpha-D-galactose 1-phosphate + H+ + UTP => UDP-alpha-D-galactose + diphosphate  (CCO-CYTOSOL)
   Genes: PENSP6T00000007178

1645. no name ENZRXN-2044
   ATP + 4-coumarate + CoA => AMP + diphosphate + 4-coumaroyl-CoA  (CCO-CYTOSOL)
   Genes: PENSP6T00000000121 or PENSP6T00000005269 or PENSP6T00000011789

1646. no name ENZRXN-1212
   NADPH + H+ + 4-coumaroyl-CoA => 4-coumaraldehyde + CoA + NADP+  (CCO-CYTOSOL)
   Genes: PENSP6T00000011043

1647. no name ENZRXN-18993
   pent-1-en-3-one + NADPH + H+ => 1-pentan-3-one + NADP+  (CCO-CYTOSOL)
   Genes: PENSP6T00000001866 or PENSP6T00000004879 or PENSP6T00000005496 or PENSP6T00000010928

1648. no name ENZRXN-14496
   3-oxopropanoate + NADPH + H+ => 3-hydroxypropanoate + NADP+  (CCO-CYTOSOL)
   Genes: PENSP6T00000006211

1649. no name ENZRXN-18978
   acrolein + NADPH + H+ => 1-propanal + NADP+  (CCO-CYTOSOL)
   Genes: PENSP6T00000001866 or PENSP6T00000004879 or PENSP6T00000005496 or PENSP6T00000010928

1650. aldehyde dehydrogenase (NAD+)
   1-propanal + NAD+ + H2O <=> NADH + propanoate  (CCO-CYTOSOL)
   Genes: PENSP6T00000005314

1651. no name ENZRXN0-1507
   ATP + CoA + propanoate => AMP + diphosphate + propanoyl-CoA  (CCO-CYTOSOL)
   Genes: PENSP6T00000001242

1652. no name ENZRXN-18991
   (Z)-but-2-enal + NADPH + H+ => butan-1-al + NADP+  (CCO-CYTOSOL)
   Genes: PENSP6T00000001866 or PENSP6T00000004879 or PENSP6T00000005496 or PENSP6T00000010928

1653. no name ENZRXN-24288
   isotrichodermin + NADPH + oxygen + H+ => 15-decalonectrin + NADP+ + H2O  (CCO-CYTOSOL)
   Genes: PENSP6T00000000194 or PENSP6T00000001779 or PENSP6T00000008193

1654. no name ENZRXNQT-17006
   ATP + GDP => ADP + GTP  (CCO-CYTOSOL)
   Genes: PENSP6T00000003796

1655. no name ENZRXN-18502
   3-phosphonopyruvate + H+ => CO2 + phosphonoacetaldehyde  (CCO-CYTOSOL)
   Genes: PENSP6T00000008393

1656. no name ENZRXN-24845
   a 1-(1-alkenyl)-sn-glycero-3-phosphocholine + H2O => a 1-O-(alk-1-enyl)-sn-3-phosphoglycerol + choline + H+  (CCO-CYTOSOL)
   Genes: PENSP6T00000003391

1657. no name L-FUCONATE-HYDRATASE-RXN
   L-fuconate <=> 2-dehydro-3-deoxy-L-fuconate + H2O  (CCO-CYTOSOL)
   Genes: PENSP6T00000008203

1658. ethylnitronate:oxygen 2-oxidoreductase (nitrite-forming)
   ethylnitronate + NADH + oxygen => acetaldehyde + NAD+ + nitrite + H2O  (CCO-CYTOSOL)
   Genes: PENSP6T00000005900

1659. Aliphatic-amine oxidase
   an aliphatic amine + oxygen + H2O => ammonium + an aldehyde + hydrogen peroxide  (CCO-PERI-BAC)
   Genes: PENSP6T00000007353

1660. no name ENZRXN-841
   carbamoyl phosphate + L-ornithine <=> L-citrulline + H+ + phosphate  (CCO-MIT-LUM)
   Genes: PENSP6T00000007169

1661. no name ENZRXN-13037
   strictosidine + H2O => D-glucopyranose + strictosidine-aglycone  (CCO-CYTOSOL)
   Genes: PENSP6T00000002248

1662. no name ENZRXN-15385
   3-sulfomuconate + H+ => 4-sulfomuconolactone  (CCO-CYTOSOL)
   Genes: PENSP6T00000007960

1663. beta-PC-M6 10-oxidase
   beta-10-hydroxy-12-demethyl-11,12-dehydropaspaline + NADPH + oxygen + H+ => 13-desoxypaxilline + NADP+ + 2 H2O  (CCO-CYTOSOL)
   Genes: PENSP6T00000005420

1664. no name ENZRXN-23007
   13-desoxypaxilline + NADPH + oxygen + H+ => paspalicine + NADP+ + 2 H2O  (CCO-CYTOSOL)
   Genes: PENSP6T00000000345 or PENSP6T00000002638

1665. no name ENZRXN-23008
   paspalicine + NADPH + oxygen + H+ => paspalinine + NADP+ + H2O  (CCO-CYTOSOL)
   Genes: PENSP6T00000000345 or PENSP6T00000002638

1666. no name ENZRXN-22761
   13-desoxypaxilline + NADPH + oxygen + H+ => paxilline + NADP+ + H2O  (CCO-CYTOSOL)
   Genes: PENSP6T00000000299

1667. echinocandin D dihydroxylase
   echinocandin D + 2 NADPH + 2 oxygen + 2 H+ => echinocandin C + 2 NADP+ + 2 H2O  (CCO-CYTOSOL)
   Genes: PENSP6T00000000345 or PENSP6T00000004360

1668. no name ENZRXN-19571
   acetylcholine + H2O => acetate + choline + H+  (CCO-CYTOSOL)
   Genes: PENSP6T00000007938 or PENSP6T00000008953

1669. L-glutamine:tRNA(Gln) ligase (AMP-forming)
   ATP + L-glutamine + transfer RNA => AMP + an L-glutaminyl-[tRNAgln] + diphosphate  (CCO-MIT-LUM)
   Genes: PENSP6T00000000464

1670. enoyl-CoA hydratase
   2-trans-6-trans-tridecadienoyl-CoA + H2O => (3R)-hydroxy, 6-trans-tridecenoyl-CoA  (CCO-CYTOSOL)
   Genes: PENSP6T00000001838

1671. no name ENZRXN-22011
   2-trans, 4-cis-undecadienoyl-CoA + NADPH + H+ => 3-trans-undecenoyl-CoA + NADP+  (CCO-CYTOSOL)
   Genes: PENSP6T00000010476

1672. no name ENZRXN-14573
   L-allo-threonine => acetaldehyde + glycine  (CCO-CYTOSOL)
   Genes: PENSP6T00000010237

1673. no name ENZRXN-25018
   tigecycline + NADPH + oxygen + H+ => 11-hydroxytigecycline + NADP+ + H2O  (CCO-CYTOSOL)
   Genes: PENSP6T00000001717 or PENSP6T00000011277

1674. no name _3.5.2.16-RXN
   maleimide + H2O <=> maleamate + H+  (CCO-CYTOSOL)
   Genes: PENSP6T00000003793 or PENSP6T00000007740

1675. no name ENZRXN66-6098
   ATP + a protein containing an (L-serine/L-threonine)-L-proline motif <=> ADP + H+ + a protein containing a phosphorylated (L-serine/L-threonine)-L-proline motif  (CCO-CYTOSOL)
   Genes: PENSP6T00000000416 or PENSP6T00000001959 or PENSP6T00000010443

1676. no name ENZRXN-11216
   phytate + H2O => D-myo-inositol (1,2,4,5,6)-pentakisphosphate + phosphate  (CCO-CYTOSOL)
   Genes: PENSP6T00000003663

1677. no name OHMETPYRKIN-ENZRXN
   ATP + 4-amino-2-methyl-5-pyrimidinemethanol => ADP + 4-amino-2-methyl-5-(phosphooxymethyl)pyrimidine + H+  (CCO-CYTOSOL)
   Genes: PENSP6T00000001859

1678. no name ENZRXNQT-4615
   4-amino-2-methyl-5-(phosphooxymethyl)pyrimidine + ATP => ADP + 4-amino-2-methyl-5-(diphosphomethyl)pyrimidine  (CCO-CYTOSOL)
   Genes: PENSP6T00000001859

1679. no name ENZRXN-16961
   ATP + CoA + pimelate boundary => AMP + pimeloyl-CoA + diphosphate  (CCO-CYTOSOL)

1680. (S)-dihydroorotate:oxygen oxidoreductase
   (S)-dihydroorotate + O2 mitochondrial <=> hydrogen peroxide + orotate  (CCO-MIT-LUM)
   Genes: PENSP6T00000001876

1681. no name SARCOX-ENZRXN
   N-methyl-L-tryptophan + oxygen + H2O => formaldehyde + hydrogen peroxide + L-tryptophan  (CCO-CYTOSOL)
   Genes: PENSP6T00000003997

1682. Aliphatic-amine oxidase
   an aliphatic amine + oxygen + H2O => ammonium + an aldehyde + hydrogen peroxide  (CCO-CYTOSOL)
   Genes: PENSP6T00000007353

1683. no name ENZRXN3O-1623
   a dihydroceramide + H2O => D-erythro-sphinganine + a carboxylate  (CCO-CYTOSOL)
   Genes: PENSP6T00000006934

1684. no name ENZRXN-15816
   CoA + 3alpha,7alpha,12alpha-trihydroxy-24-oxo-5-beta-cholestanoyl CoA => choloyl-CoA + propanoyl-CoA  (CCO-CYTOSOL)
   Genes: PENSP6T00000011280 or PENSP6T00000011547

1685. no name _3.1.2.27-RXN
   choloyl-CoA + H2O => cholate + CoA + H+  (CCO-CYTOSOL)
   Genes: PENSP6T00000004189

1686. no name ENZRXN-3004
   2-hydroxy-5-carboxymethylmuconate semialdehyde + NAD+ + H2O => 5-carboxymethyl-2-hydroxymuconate + NADH + 2 H+  (CCO-CYTOSOL)
   Genes: PENSP6T00000010217

1687. no name ENZRXN-17426
   a large peptide (20 AA) + H2O => a small peptide  (CCO-CYTOSOL)
   Genes: PENSP6T00000004559

1688. no name RXN-14276
   trans-oct-2-enoyl-CoA + H2O => (R)-3-hydroxyoctanoyl-CoA  (CCO-CYTOSOL)
   Genes: PENSP6T00000002785

1689. no name RXN-14275
   (R)-3-hydroxyoctanoyl-CoA + NAD+ => 3-oxooctanoyl-CoA + NADH + H+  (CCO-CYTOSOL)
   Genes: PENSP6T00000011567

1690. no name ENZRXN-16223
   indole-3-acetamide + H2O => ammonium + indole-3-acetate  (CCO-CYTOSOL)
   Genes: PENSP6T00000000228

1691. no name INORGPYROPHOSPHAT-ENZRXN
   diphosphate + H2O => H+ + phosphate  (CCO-CYTOSOL)
   Genes: PENSP6T00000000002

1692. no name ENZRXN-15059
   norsolorinate + NADPH + H+ => (1'S)-averantin + NADP+  (CCO-CYTOSOL)
   Genes: PENSP6T00000007393 or PENSP6T00000011149

1693. no name ENZRXN-15060
   (1'S)-averantin + NADPH + oxygen + H+ => (1'S,5'S)-hydroxyaverantin + NADP+ + H2O  (CCO-CYTOSOL)
   Genes: PENSP6T00000006659

1694. no name ENZRXN-15065
   (1'S,5'S)-hydroxyaverantin + NAD+ => 5'-oxoaverantin + NADH + H+  (CCO-CYTOSOL)
   Genes: PENSP6T00000006846

1695. no name ENZRXN-15067
   5'-oxoaverantin + H+ => (1'S,5'S)-averufin + H2O  (CCO-CYTOSOL)
   Genes: PENSP6T00000005051 or PENSP6T00000010665

1696. no name ENZRXN-15068
   (1'S,5'S)-averufin + NADPH + oxygen + H+ => hydroxyversicolorone + NADP+ + H2O  (CCO-CYTOSOL)
   Genes: PENSP6T00000003657

1697. no name ENZRXN-15069
   hydroxyversicolorone + NADPH + oxygen + H+ => versiconal hemiacetal acetate + NADP+ + H2O  (CCO-CYTOSOL)
   Genes: PENSP6T00000001928 or PENSP6T00000004512 or PENSP6T00000006287 or PENSP6T00000007886 or PENSP6T00000008521 or PENSP6T00000008573

1698. no name ENZRXN-15073
   versiconal hemiacetal acetate + NADPH => versiconol acetate + NADP+  (CCO-CYTOSOL)
   Genes: PENSP6T00000004759 or PENSP6T00000007621

1699. no name ENZRXN-15072
   versiconol acetate + H2O => acetate + versiconol  (CCO-CYTOSOL)
   Genes: PENSP6T00000010069

1700. no name ENZRXN-15071
   versiconal hemiacetal acetate + H2O => acetate + versiconal + H+  (CCO-CYTOSOL)
   Genes: PENSP6T00000010069

1701. no name ENZRXN-15078
   versiconal => versicolorin B + H2O  (CCO-CYTOSOL)
   Genes: PENSP6T00000005051 or PENSP6T00000010665

1702. virsiconal reductase
   versiconal + NADPH + H+ => versiconol + NADP+  (CCO-CYTOSOL)
   Genes: PENSP6T00000004759 or PENSP6T00000007621

1703. 1'-hydroxyversicolorone reductase
   hydroxyversicolorone + NADPH => versicolorone + NADP+  (CCO-CYTOSOL)
   Genes: PENSP6T00000004759 or PENSP6T00000007621

1704. no name ENZRXN-15070
   versicolorone + NADPH + oxygen + H+ => versiconol acetate + NADP+ + H2O  (CCO-CYTOSOL)
   Genes: PENSP6T00000001928 or PENSP6T00000004512 or PENSP6T00000006287 or PENSP6T00000007886 or PENSP6T00000008521 or PENSP6T00000008573

1705. no name ENZRXN-15061
   (1'S)-averantin + NADPH + oxygen + H+ => (1'S,5'R)-hydroxyaverantin + NADP+ + H2O  (CCO-CYTOSOL)
   Genes: PENSP6T00000006659

1706. no name ENZRXN-15066
   (1'S,5'R)-hydroxyaverantin + NAD+ => 5'-oxoaverantin + NADH + H+  (CCO-CYTOSOL)
   Genes: PENSP6T00000006846

1707. no name ENZRXN-20456
   an oxidized electron-transfer flavoprotein + H+ + a very-long-chain 2,3,4-saturated fatty acyl CoA <=> a reduced electron-transfer flavoprotein + a very-long-chain trans-2,3-dehydroacyl-CoA  (CCO-IN)
   Genes: PENSP6T00000008251

1708. lactose galactohydrolase
   alpha-lactose + H2O => alpha-D-glucopyranose + beta-D-galactose  (CCO-EXTRACELLULAR)
   Genes: PENSP6T00000002911 or PENSP6T00000005840 or PENSP6T00000010491

1709. no name ENZRXN-17828
   N6-(Delta2-isopentenyl)-adenosine 5'-monophosphate + H2O => D-ribofuranose 5-phosphate + N6-dimethylallyladenine  (CCO-CYTOSOL)
   Genes: PENSP6T00000003586

1710. no name ENZRXN-15805
   oxygen + spermine + H2O => 3-aminopropanal + hydrogen peroxide + spermidine  (CCO-CYTOSOL)
   Genes: PENSP6T00000011417

1711. no name ENZRXN0-278
   an alkylsulfonate + FMNH2 + oxygen => an aldehyde + FMN + 2 H+ + sulfite + H2O  (CCO-CYTOSOL)
   Genes: PENSP6T00000001658

1712. no name ENZRXN-20093
   NAD+ + a reduced putidaredoxin <=> NADH + an oxidized putidaredoxin + H+  (CCO-CYTOSOL)
   Genes: PENSP6T00000007979

1713. no name ENZRXNQT-5744
   a beta-D glucoside + H2O => D-glucopyranose + a non glucosylated D-glucose acceptor  (CCO-PERI-BAC)
   Genes: PENSP6T00000003131 or PENSP6T00000004840 or PENSP6T00000005588 or PENSP6T00000005922 or PENSP6T00000006273 or PENSP6T00000006527 or PENSP6T00000009742 or PENSP6T00000009976 or PENSP6T00000010567 or PENSP6T00000011449

1714. no name ENZRXN-22007
   6-cis, 2-trans-tridecadienoyl-CoA + H2O => (3R)-hydroxy, 6-cis-tridecenoyl-CoA  (CCO-CYTOSOL)
   Genes: PENSP6T00000001838

1715. no name ENZRXN-22212
   ATP + D-tagatofuranose 6-phosphate => ADP + H+ + D-tagatofuranose 1,6-bisphosphate  (CCO-CYTOSOL)
   Genes: PENSP6T00000004136

1716. no name TAGAALDOL1-ENZRXN
   D-tagatofuranose 1,6-bisphosphate => glycerone phosphate + D-glyceraldehyde 3-phosphate  (CCO-CYTOSOL)
   Genes: PENSP6T00000001549

1717. sucrose alpha-glucohydrolase
   sucrose + H2O => alpha-D-glucopyranose + keto-D-fructose  (CCO-EXTRACELLULAR)
   Genes: PENSP6T00000003918

1718. no name ENZRXN-15613
   CoA + 3alpha,7alpha-dihydroxy-24-oxo-5beta-cholestanoyl CoA => chenodeoxycholoyl-CoA + propanoyl-CoA  (CCO-CYTOSOL)
   Genes: PENSP6T00000011280 or PENSP6T00000011547

1719. delta-1-pyrroline-5-carboxylate dehydrogenase
   trans-4-hydroxy-L-proline + NAD+ => NADH + (3R,5S)-1-pyrroline-3-hydroxy-5-carboxylate  (CCO-MIT-LUM)
   Genes: PENSP6T00000000968 or PENSP6T00000001950 or PENSP6T00000010907